# Carbapenem biosynthesis - Chromobacterium subtsugae
KEGG pathway csut00332
Organism: Chromobacterium subtsugae (Prokaryotes > Bacteria > Betaproteobacteria > Chromobacterium)
Genes are placed on KEGG's reference pathway by orthology. The organism may not use every step.
Only part of this genome's gene assignments is listed here.
Class: Metabolism > Biosynthesis of other secondary metabolites

[Reactions]
L-Glutamate => L-Glutamyl 5-phosphate. ATP + L-Glutamate <=> ADP + L-Glutamyl 5-phosphate (R00239, EC 2.7.2.11). Catalysed by glutamate 5-kinase: proB (U6115_21765).
